Pentose phosphate pathway in Cryobacterium roopkundense

Class: Carbohydrate degradation. Proteins placed by automatic annotation (unreviewed entries).

Sub-pathway: D-glyceraldehyde 3-phosphate and beta-D-fructose 6-phosphate from D-ribose 5-phosphate and D-xylulose 5-phosphate (non-oxidative stage)
Step 2 of 3: transaldolase (EC 2.2.1.2). Genes: tal (GY21_06650, A0A099JJS7)
  D-sedoheptulose 7-phosphate + D-glyceraldehyde 3-phosphate = D-erythrose 4-phosphate + beta-D-fructose 6-phosphate [RHEA:17053]

Sub-pathway: D-ribulose 5-phosphate from D-glucose 6-phosphate (oxidative stage)
Step 1 of 3: glucose-6-phosphate dehydrogenase (NADP(+)) (EC 1.1.1.49); glucose-6-phosphate dehydrogenase [NAD(P)(+)] (EC 1.1.1.363). Genes: zwf (GY21_06660, A0A099JKE3)
  D-glucose 6-phosphate + NADP(+) = 6-phospho-D-glucono-1,5-lactone + NADPH + H(+) [RHEA:15841]
Step 2 of 3: 6-phosphogluconolactonase (EC 3.1.1.31). Genes: pgl (GY21_06670, A0A099JMF8)
  6-phospho-D-glucono-1,5-lactone + H2O = 6-phospho-D-gluconate + H(+) [RHEA:12556]
Step 3 of 3: phosphogluconate dehydrogenase (NADP(+)-dependent, decarboxylating) (EC 1.1.1.44). Genes: GY21_02775 (A0A099JQE4)
  6-phospho-D-gluconate + NADP(+) = D-ribulose 5-phosphate + CO2 + NADPH [RHEA:10116]
